Organism: Shimia aestuarii. Proteins placed by automatic annotation (unreviewed entries).

Sub-pathway: (S)-tetrahydrodipicolinate from L-aspartate
Step 1 of 4: aspartate kinase (EC 2.7.2.4). Genes: SAMN04488042_102173 (A0A1I4LQB5)
  L-aspartate + ATP = 4-phospho-L-aspartate + ADP [RHEA:23776]
Step 2 of 4: aspartate-semialdehyde dehydrogenase (EC 1.2.1.11). Genes: asd (SAMN04488042_101545, A0A1I4IDS4)
  L-aspartate 4-semialdehyde + phosphate + NADP(+) = 4-phospho-L-aspartate + NADPH + H(+) [RHEA:24284]
Step 3 of 4: 4-hydroxy-tetrahydrodipicolinate synthase (EC 4.3.3.7). Genes: dapA (SAMN04488042_11070, A0A1I4SA71)
  L-aspartate 4-semialdehyde + pyruvate = (2S,4S)-4-hydroxy-2,3,4,5-tetrahydrodipicolinate + H2O + H(+) [RHEA:34171]
Step 4 of 4: 4-hydroxy-tetrahydrodipicolinate reductase (EC 1.17.1.8). Genes: dapB (SAMN04488042_10388, A0A1I4MGY7)
  (S)-2,3,4,5-tetrahydrodipicolinate + NAD(+) + H2O = (2S,4S)-4-hydroxy-2,3,4,5-tetrahydrodipicolinate + NADH + H(+) [RHEA:35323]
  (S)-2,3,4,5-tetrahydrodipicolinate + NADP(+) + H2O = (2S,4S)-4-hydroxy-2,3,4,5-tetrahydrodipicolinate + NADPH + H(+) [RHEA:35331]

Sub-pathway: LL-2,6-diaminopimelate from (S)-tetrahydrodipicolinate (succinylase route)
Step 1 of 3: 2,3,4,5-tetrahydropyridine-2,6-dicarboxylate N-succinyltransferase (EC 2.3.1.117). Genes: dapD (SAMN04488042_1011345, A0A1I4K774)
  (S)-2,3,4,5-tetrahydrodipicolinate + succinyl-CoA + H2O = (S)-2-succinylamino-6-oxoheptanedioate + CoA [RHEA:17325]
Step 3 of 3: succinyl-diaminopimelate desuccinylase (EC 3.5.1.18). Genes: dapE (SAMN04488042_1011349, A0A1I4K7E9)
  N-succinyl-(2S,6S)-2,6-diaminopimelate + H2O = (2S,6S)-2,6-diaminopimelate + succinate [RHEA:22608]

Sub-pathway: DL-2,6-diaminopimelate from LL-2,6-diaminopimelate
Step 1 of 1: diaminopimelate epimerase (EC 5.1.1.7). Genes: dapF (SAMN04488042_1011290, A0A1I4K2U5)
  (2S,6S)-2,6-diaminopimelate = meso-2,6-diaminopimelate [RHEA:15393]

Sub-pathway: L-lysine from DL-2,6-diaminopimelate
Step 1 of 1: diaminopimelate decarboxylase (EC 4.1.1.20). Genes: lysA (SAMN04488042_101313, A0A1I4HXC6)
  meso-2,6-diaminopimelate + H(+) = L-lysine + CO2 [RHEA:15101]

Pathway: L-lysine biosynthesis via DAP pathway (amino-acid biosynthesis) in Shimia aestuarii.
